Organism: Catenovulum agarivorans DS-2. Proteins placed by automatic annotation (unreviewed entries).

Member: long-chain-acyl-CoA dehydrogenase (EC 1.3.8.8); medium-chain acyl-CoA dehydrogenase (EC 1.3.8.7). Genes: DS2_01195 (W7QH71)
  a long-chain 2,3-saturated fatty acyl-CoA + oxidized [electron-transfer flavoprotein] + H(+) = a long-chain (2E)-enoyl-CoA + reduced [electron-transfer flavoprotein] [RHEA:17721]
  a medium-chain 2,3-saturated fatty acyl-CoA + oxidized [electron-transfer flavoprotein] + H(+) = a medium-chain (2E)-enoyl-CoA + reduced [electron-transfer flavoprotein] [RHEA:14477]
Member: acetyl-CoA C-acyltransferase (EC 2.3.1.16). Genes: fadI (DS2_04555, W7QHQ8), fadA (DS2_03790, W7R1V9)
  an acyl-CoA + acetyl-CoA = a 3-oxoacyl-CoA + CoA [RHEA:21564]
Member: 3-hydroxyacyl-CoA dehydrogenase (EC 1.1.1.35). Genes: fadB (DS2_03795, W7QIC6), fadJ (DS2_04550, W7R1B2)
  a (3S)-3-hydroxyacyl-CoA + NAD(+) = a 3-oxoacyl-CoA + NADH + H(+) [RHEA:22432]

Pathway: fatty acid beta-oxidation (lipid metabolism) in Catenovulum agarivorans DS-2.
